Cysteine Metabolism in Streptococcus merionis DSM 19192
Subsystem of EMBL GEMs Streptococcus merionis DSM 19192, a genome-scale metabolic model of Streptococcus merionis DSM 19192. It holds 11 reactions and 9 genes.
The model file names no subsystems; reactions are grouped by the subsystem or pathway that their identifiers have in BiGG, VMH, KEGG or MetaCyc, so a group may be only a fragment of its pathway.

1. Alanyl aminopeptidase (cys-gly), EC 3.4.13.18
   Cys-Gly + H2O -> L-Cysteine + Glycine  (cytosol)
   Genes: WP_018374396.1 or WP_018374608.1

2. Cysteine synthase  Thiosulfate, EC 2.5.1.47, 2.5.1.49, 4.2.99.8
   O-Acetyl-L-serine + Reduced thioredoxin + Thiosulfate <-> Acetate + L-Cysteine + H+ + Sulfite + Oxidized thioredoxin  (cytosol)
   Genes: WP_018373112.1

3. Cysteine desulfurase
   L-Cysteine -> L-Alanine + Sulfur  (cytosol)
   Genes: WP_018374608.1

4. Sulfate adenyltransferase, EC 2.7.7.4
   ATP + GTP + H2O + Sulfate -> Adenosine 5'-phosphosulfate + GDP + Phosphate + Diphosphate  (cytosol)
   Genes: WP_018373820.1

5. Adenylyl-sulfate kinase, EC 2.7.1.25
   Adenosine 5'-phosphosulfate + ATP -> ADP + H+ + 3'-Phosphoadenylyl sulfate  (cytosol)
   Genes: WP_018372890.1

6. Phosphoadenylyl-sulfate reductase (thioredoxin), EC 1.8.4.8
   3'-Phosphoadenylyl sulfate + Reduced thioredoxin -> 2 H+ + Adenosine 3',5'-bisphosphate + Sulfite + Oxidized thioredoxin  (cytosol)
   Genes: WP_018373379.1

7. 3',5'-bisphosphate nucleotidase, EC 3.1.3.7
   H2O + Adenosine 3',5'-bisphosphate -> AMP + Phosphate  (cytosol)

8. Serine O-acetyltransferase, EC 2.3.1.30
   Acetyl-CoA + L-Serine <-> O-Acetyl-L-serine + CoA  (cytosol)
   Genes: WP_018372778.1 or WP_018374495.1

9. Cysteine synthase, EC 2.5.1.65
   O-Acetyl-L-serine + Hydrogen sulfide -> Acetate + L-Cysteine + H+  (cytosol)
   Genes: WP_018373112.1

10. Cysteine synthase, EC 2.5.1.47, 2.5.1.65
   O-Acetyl-L-serine + Hydrogen sulfide -> Acetate + L-Cysteine  (cytosol)
   Genes: WP_018373112.1

11. O-acetyl-L-serine sulfhydrylase, EC 2.5.1.47
   O-Acetyl-L-serine + Thiosulfate -> Acetate + S-Sulfo-L-cysteine  (cytosol)
   Genes: WP_018373112.1 or WP_018373932.1

Genes: WP_018372890.1, WP_018373112.1, WP_018374396.1, WP_018374608.1, WP_018373379.1, WP_018373820.1, WP_018372778.1, WP_018374495.1, WP_018373932.1